Citrate cycle (TCA cycle) - Mycobacterium spongiae
KEGG pathway mspg00020
Organism: Mycobacterium spongiae (Prokaryotes > Bacteria > Actinomycetota > Mycobacterium)
Genes are placed on KEGG's reference pathway by orthology. The organism may not use every step.
Class: Metabolism > Carbohydrate metabolism

Citrate cycle (TCA cycle, Krebs cycle) (module M00009, complete in this genome)
(1) Acetyl-CoA + Oxaloacetate <=> Citrate. Citrate + CoA <=> Acetyl-CoA + H2O + Oxaloacetate (R00351, EC 2.3.3.1, 2.3.3.5). Catalysed by citrate synthase: F6B93_18765, F6B93_18775; 2-methylcitrate synthase: F6B93_17305.
(2) Citrate <=> Isocitrate. Citrate <=> cis-Aconitate + H2O (R01325, EC 4.2.1.3). Catalysed by aconitate hydratase A / 2-methylisocitrate dehydratase: acnA (F6B93_09475). Then: Isocitrate <=> cis-Aconitate + H2O (R01900, EC 4.2.1.3). Catalysed by aconitate hydratase A / 2-methylisocitrate dehydratase: acnA. Alternatively: Citrate <=> Isocitrate (R01324, EC 4.2.1.3). Catalysed by aconitate hydratase A / 2-methylisocitrate dehydratase: acnA.
(3) Isocitrate => 2-Oxoglutarate. Isocitrate + NADP+ <=> Oxalosuccinate + NADPH + H+ (R01899, EC 1.1.1.42). Catalysed by isocitrate dehydrogenase: F6B93_00895, F6B93_05105, F6B93_20520. Then: Oxalosuccinate <=> 2-Oxoglutarate + CO2 (R00268, EC 1.1.1.42). Catalysed by isocitrate dehydrogenase: F6B93_00895, F6B93_05105, F6B93_20520. Alternatively: Isocitrate + NADP+ <=> 2-Oxoglutarate + CO2 + NADPH + H+ (R00267, EC 1.1.1.42). Catalysed by isocitrate dehydrogenase: F6B93_00895, F6B93_05105, F6B93_20520.
(4) 2-Oxoglutarate + Enzyme N6-(lipoyl)lysine => [Dihydrolipoyllysine-residue succinyltransferase] S-succinyldihydrolipoyllysine. 2-Oxoglutarate + Thiamin diphosphate <=> 3-Carboxy-1-hydroxypropyl-ThPP + CO2 (R00621, EC 1.2.4.2). Catalysed by multifunctional 2-oxoglutarate metabolism enzyme: F6B93_16770. Then: 3-Carboxy-1-hydroxypropyl-ThPP + Enzyme N6-(lipoyl)lysine <=> [Dihydrolipoyllysine-residue succinyltransferase] S-succinyldihydrolipoyllysine + Thiamin diphosphate (R03316, EC 1.2.4.2). Catalysed by multifunctional 2-oxoglutarate metabolism enzyme: F6B93_16770. Alternatively: 2-Oxoglutarate + Enzyme N6-(lipoyl)lysine <=> [Dihydrolipoyllysine-residue succinyltransferase] S-succinyldihydrolipoyllysine + CO2 (R01700, EC 1.2.4.2). Catalysed by multifunctional 2-oxoglutarate metabolism enzyme: F6B93_16770.
(5) [Dihydrolipoyllysine-residue succinyltransferase] S-succinyldihydrolipoyllysine <=> Succinyl-CoA + Enzyme N6-(dihydrolipoyl)lysine. Succinyl-CoA + Enzyme N6-(dihydrolipoyl)lysine <=> CoA + [Dihydrolipoyllysine-residue succinyltransferase] S-succinyldihydrolipoyllysine (R02570, EC 2.3.1.61). Catalysed by multifunctional 2-oxoglutarate metabolism enzyme: F6B93_16770.
(6) Enzyme N6-(dihydrolipoyl)lysine <=> Enzyme N6-(lipoyl)lysine. Enzyme N6-(dihydrolipoyl)lysine + NAD+ <=> Enzyme N6-(lipoyl)lysine + NADH + H+ (R07618, EC 1.8.1.4). Catalysed by dihydrolipoyl dehydrogenase: lpdA (F6B93_03155).
- Alternative to steps 4-5: 2-Oxoglutarate <=> Succinyl-CoA. 2 Reduced ferredoxin + Succinyl-CoA + CO2 + 2 H+ <=> 2 Oxidized ferredoxin + 2-Oxoglutarate + CoA (R01197, EC 1.2.7.11, 1.2.7.3). Catalysed by 2-oxoglutarate/2-oxoacid ferredoxin oxidoreductase subunit alpha: F6B93_12440, F6B93_15510; 2-oxoglutarate/2-oxoacid ferredoxin oxidoreductase subunit beta: F6B93_12435, F6B93_15505; 2-oxoglutarate ferredoxin oxidoreductase subunit delta: F6B93_12445; 2-oxoglutarate ferredoxin oxidoreductase subunit gamma: F6B93_12450.
(7) Succinyl-CoA <=> Succinate. ATP + Succinate + CoA <=> ADP + Orthophosphate + Succinyl-CoA (R00405, EC 6.2.1.5). Catalysed by succinyl-CoA synthetase alpha subunit: sucD (F6B93_18335); succinyl-CoA synthetase beta subunit: sucC (F6B93_18340).
(8) Succinate <=> Fumarate. Quinone + Succinate <=> Hydroquinone + Fumarate (R02164, EC 1.3.5.1). Catalysed by succinate dehydrogenase flavoprotein subunit: F6B93_01945, F6B93_05185; succinate dehydrogenase iron-sulfur subunit: F6B93_01940, sdhB (F6B93_05180); succinate dehydrogenase cytochrome b subunit: sdhC (F6B93_05195); succinate dehydrogenase membrane anchor subunit: F6B93_05190.
(9) Fumarate <=> (S)-Malate. (S)-Malate <=> Fumarate + H2O (R01082, EC 4.2.1.2). Catalysed by fumarate hydratase, class II: F6B93_17460.
(10) (S)-Malate => Oxaloacetate. (S)-Malate + NAD+ <=> Oxaloacetate + NADH + H+ (R00342, EC 1.1.1.37). Catalysed by malate dehydrogenase: F6B93_16785. Alternatively: (S)-Malate + Quinone <=> Oxaloacetate + Hydroquinone (R00361, EC 1.1.5.4). Catalysed by malate dehydrogenase (quinone): mqo (F6B93_07605).

Pyruvate oxidation, pyruvate => acetyl-CoA (module M00307, complete in this genome)
(1) Pyruvate + Thiamin diphosphate => 2-(alpha-Hydroxyethyl)thiamine diphosphate. Pyruvate + Thiamin diphosphate <=> 2-(alpha-Hydroxyethyl)thiamine diphosphate + CO2 (R00014, EC 1.2.4.1). Catalysed by pyruvate dehydrogenase E1 component: aceE (F6B93_13945).
(2) 2-(alpha-Hydroxyethyl)thiamine diphosphate + Enzyme N6-(lipoyl)lysine <=> [Dihydrolipoyllysine-residue acetyltransferase] S-acetyldihydrolipoyllysine + Thiamin diphosphate (R03270, EC 1.2.4.1). Catalysed by pyruvate dehydrogenase E1 component: aceE.
(3) [Dihydrolipoyllysine-residue acetyltransferase] S-acetyldihydrolipoyllysine <=> Acetyl-CoA + Enzyme N6-(dihydrolipoyl)lysine. Acetyl-CoA + Enzyme N6-(dihydrolipoyl)lysine <=> CoA + [Dihydrolipoyllysine-residue acetyltransferase] S-acetyldihydrolipoyllysine (R02569, EC 2.3.1.12). Catalysed by pyruvate dehydrogenase E2 component (dihydrolipoyllysine-residue acetyltransferase): sucB (F6B93_13715).
- Alternative to steps 1-3: Pyruvate => Acetyl-CoA. Pyruvate + CoA + NAD+ <=> Acetyl-CoA + CO2 + NADH + H+ (R00209, EC 1.2.1.104). Catalysed by pyruvate dehydrogenase E1 component: aceE; dihydrolipoyl dehydrogenase: lpdA; pyruvate dehydrogenase E2 component (dihydrolipoyllysine-residue acetyltransferase): sucB. Alternatively: 2 Reduced ferredoxin + Acetyl-CoA + CO2 + 2 H+ <=> 2 Oxidized ferredoxin + Pyruvate + CoA (R01196, EC 1.2.7.11). Catalysed by 2-oxoglutarate/2-oxoacid ferredoxin oxidoreductase subunit alpha: F6B93_12440, F6B93_15510; 2-oxoglutarate/2-oxoacid ferredoxin oxidoreductase subunit beta: F6B93_12435, F6B93_15505.
(4) Enzyme N6-(dihydrolipoyl)lysine <=> Enzyme N6-(lipoyl)lysine. Reaction R07618 (lpdA), as in step 6 of module M00009.

Further reactions
- Oxaloacetate => Phosphoenolpyruvate. GTP + Oxaloacetate <=> GDP + Phosphoenolpyruvate + CO2 (R00431, EC 4.1.1.32). Catalysed by phosphoenolpyruvate carboxykinase (GTP): F6B93_01705.
- Oxaloacetate => Phosphoenolpyruvate. ITP + Oxaloacetate <=> IDP + Phosphoenolpyruvate + CO2 (R00726, EC 4.1.1.32). Catalysed by phosphoenolpyruvate carboxykinase (GTP): F6B93_01705.
- Pyruvate => Oxaloacetate. ATP + Pyruvate + HCO3- <=> ADP + Orthophosphate + Oxaloacetate (R00344, EC 6.4.1.1). Catalysed by pyruvate carboxylase: F6B93_07075.

Modules complete in this genome
- Citrate cycle, first carbon oxidation, oxaloacetate => 2-oxoglutarate (M00010)
- Citrate cycle, second carbon oxidation, 2-oxoglutarate => oxaloacetate (M00011)
- Gluconeogenesis, oxaloacetate => fructose-6P (M00003)
- Citrate cycle (TCA cycle, Krebs cycle) (M00009)
- Pyruvate oxidation, pyruvate => acetyl-CoA (M00307)
- Methylcitrate cycle (M00982)
